D-alanine biosynthesis in Mesorhizobium erdmanii

Class: Amino-acid biosynthesis. Proteins placed by automatic annotation (unreviewed entries).

Sub-pathway: D-alanine from L-alanine
Step 1 of 1: alanine racemase (EC 5.1.1.1). Genes: alr (EB233_06190, A0A6M7UD12)
  L-alanine = D-alanine [RHEA:20249]
